Glycogen biosynthesis in Marvinbryantia formatexigens DSM 14469

Class: Glycan biosynthesis. Proteins placed by automatic annotation (unreviewed entries).

Member: glucose-1-phosphate adenylyltransferase (EC 2.7.7.27). Genes: glgC (BRYFOR_05275, C6L9I6), glgC (BRYFOR_09778, C6LM79)
  alpha-D-glucose 1-phosphate + ATP + H(+) = ADP-alpha-D-glucose + diphosphate [RHEA:12120]
Member: starch synthase (EC 2.4.1.21). Genes: glgA (BRYFOR_08778, C6LJE2), glgA (BRYFOR_09605, C6LLQ7)
  [(1->4)-alpha-D-glucosyl](n) + ADP-alpha-D-glucose = [(1->4)-alpha-D-glucosyl](n+1) + ADP + H(+) [RHEA:18189]
Other members. Genes: glgB (BRYFOR_05817, C6LB22), glgB (BRYFOR_07084, C6LEN4)
